Organism: Roseinatronobacter thiooxidans. Proteins placed by automatic annotation (unreviewed entries).

Sub-pathway: glycine from L-serine
Step 1 of 1: glycine hydroxymethyltransferase (EC 2.1.2.1). Genes: glyA (LY56_00584, A0A2W7QFG9)
  (6R)-5,10-methylene-5,6,7,8-tetrahydrofolate + glycine + H2O = (6S)-5,6,7,8-tetrahydrofolate + L-serine [RHEA:15481]

Pathway: glycine biosynthesis (amino-acid biosynthesis) in Roseinatronobacter thiooxidans.
